Organism: Chlamydomonas reinhardtii
Source: MapMan bin assignment (PLAZA 5.0)

Genes assigned to this bin (1):
- CHLRE_06g254150v5 (uncharacterized protein)

MapMan bin: Protein biosynthesis > ribosome biogenesis > small ribosomal subunit (SSU) > SSU processome > pre-40S ribosomal subunit nuclear assembly > UtpB module > assembly factor (PWP2/UTP1)
Identifier: 17.1.3.2.1.3.5
Parent bin: Protein biosynthesis > ribosome biogenesis > small ribosomal subunit (SSU) > SSU processome > pre-40S ribosomal subunit nuclear assembly > UtpB module
